Organism: Roseivivax halodurans JCM 10272. Proteins placed by automatic annotation (unreviewed entries).

Sub-pathway: lipid IV(A) from (3R)-3-hydroxytetradecanoyl-[acyl-carrier-protein] and UDP-N-acetyl-alpha-D-glucosamine
Step 2 of 6: UDP-3-O-acyl-N-acetylglucosamine deacetylase (EC 3.5.1.108). Genes: lpxC (OCH239_08295, X7EJS4)
  a UDP-3-O-[(3R)-3-hydroxyacyl]-N-acetyl-alpha-D-glucosamine + H2O = a UDP-3-O-[(3R)-3-hydroxyacyl]-alpha-D-glucosamine + acetate [RHEA:67816]
Step 6 of 6: tetraacyldisaccharide 4'-kinase (EC 2.7.1.130). Genes: lpxK (OCH239_07515, X7ELI4)
  a lipid A disaccharide + ATP = a lipid IVA + ADP + H(+) [RHEA:67840]

Pathway: lipid IV(A) biosynthesis (glycolipid biosynthesis) in Roseivivax halodurans JCM 10272.
